Glutathione biosynthesis in Phainopepla nitens

Class: Sulfur metabolism. Proteins placed by automatic annotation (unreviewed entries).

Sub-pathway: glutathione from L-cysteine and L-glutamate
Step 1 of 2: glutamate--cysteine ligase (EC 6.3.2.2). Genes: Gclc (PHANIT_R10308, A0A7L1UMU1)
  L-cysteine + L-glutamate + ATP = gamma-L-glutamyl-L-cysteine + ADP + phosphate + H(+) [RHEA:13285]
Step 2 of 2: glutathione synthase (EC 6.3.2.3). Genes: Gss (PHANIT_R00480, A0A7L1UNA7)
  gamma-L-glutamyl-L-cysteine + glycine + ATP = glutathione + ADP + phosphate + H(+) [RHEA:13557]
  gamma-L-glutamyl-(2S)-2-aminobutanoate + glycine + ATP = ophthalmate + ADP + phosphate + H(+) [RHEA:72075]

Not placed at a step:
Other members. Genes: Gclm (PHANIT_R12485, A0A7L1U061)
